Organism: Micromonospora wenchangensis. Proteins placed by automatic annotation (unreviewed entries).

Sub-pathway: CDP-diacylglycerol from sn-glycerol 3-phosphate
Step 3 of 3: phosphatidate cytidylyltransferase (EC 2.7.7.41). Genes: B5D80_20420 (A0A246RID7)
  a 1,2-diacyl-sn-glycero-3-phosphate + CTP + H(+) = a CDP-1,2-diacyl-sn-glycerol + diphosphate [RHEA:16229]

Pathway: CDP-diacylglycerol biosynthesis (phospholipid metabolism) in Micromonospora wenchangensis.
